Flavonoid biosynthesis

Organism: Asparagus officinalis
Source: Plant Reactome R-AOF-1119531; GO: flavonoid biosynthetic process (GO:0009813)

Inferred computationally, by protein orthology, from the curated rice pathway; names of forms and residue numbers follow that pathway's proteins.

Part of: Secondary metabolism

Steps, following the curated links (steps without a link are placed after those that make their inputs):

Reaction 1: Naringenin-chalcone synthase
4-coumaroyl-CoA + coumaroyl-CoA + 3 Mal-CoA -> apigenin + 3 CO2 + 4 CoA-SH
Compartment: cytosol
Catalyst: A4U43_C09F15800, naringenin-chalcone synthase activity (EC 2.3.1.74)
Where:
  Mal-CoA = malonyl-CoA(5-)
  CoA-SH = coenzyme A(4-)
Next: step 2

Reaction 2: Chalcone isomerase
apigenin -> naringenin
Compartment: cytosol
Catalyst: LOC109850014, chalcone isomerase activity (EC 5.5.1.6)
Where:
  naringenin = (S)-naringenin

Reaction 3: 4-coumaroyl-CoA+coumaroyl-CoA+malonyl-CoA+NADPH->isoliquiritigenin+coenzyme A+CO2+NADP++H2O
4-coumaroyl-CoA + coumaroyl-CoA + NADPH + 3 Mal-CoA + H+ -> isoliquiritigenin + 3 CO2 + NADP+ + H2O + 4 CoA-SH
Compartment: cytosol
Catalyst: A4U43_C09F15800, acyltransferase activity, transferring groups other than amino-acyl groups (EC 2.3.1)

Participating genes (2): A4U43_C09F15800, LOC109850014